Organism: Ruegeria meonggei. Proteins placed by automatic annotation (unreviewed entries).

Sub-pathway: chorismate from D-erythrose 4-phosphate and phosphoenolpyruvate
Step 2 of 7: 3-dehydroquinate synthase (EC 4.2.3.4). Genes: aroB (RUM8411_01072, A0A1X6YP22)
  7-phospho-2-dehydro-3-deoxy-D-arabino-heptonate = 3-dehydroquinate + phosphate [RHEA:21968]
Step 3 of 7: 3-dehydroquinate dehydratase (EC 4.2.1.10). Genes: aroQ (RUM8411_03691, A0A1X7A5P0)
  3-dehydroquinate = 3-dehydroshikimate + H2O [RHEA:21096]
Step 4 of 7: shikimate dehydrogenase (NADP(+)) (EC 1.1.1.25). Genes: aroE (RUM8411_01939, A0A1X6Z7Q0)
  shikimate + NADP(+) = 3-dehydroshikimate + NADPH + H(+) [RHEA:17737]
Step 5 of 7: shikimate kinase (EC 2.7.1.71). Genes: aroK (RUM8411_01073, A0A1X6YPZ9)
  shikimate + ATP = 3-phosphoshikimate + ADP + H(+) [RHEA:13121]
Step 6 of 7: 3-phosphoshikimate 1-carboxyvinyltransferase (EC 2.5.1.19). Genes: aroA (RUM8411_03818, A0A1X7A887)
  3-phosphoshikimate + phosphoenolpyruvate = 5-O-(1-carboxyvinyl)-3-phosphoshikimate + phosphate [RHEA:21256]
Step 7 of 7: chorismate synthase (EC 4.2.3.5). Genes: aroC (RUM8411_02068, A0A1X6Z9S8)
  5-O-(1-carboxyvinyl)-3-phosphoshikimate = chorismate + phosphate [RHEA:21020]

Pathway: chorismate biosynthesis (metabolic intermediate biosynthesis) in Ruegeria meonggei.
